A KEGG organism pathway
Organism: Subtercola endophyticus (Prokaryotes > Bacteria > Actinomycetota > Subtercola)
The steps and any description are KEGG's general ones. This genome's genes are matched to them by orthology.

## Reaction sequence 1
1. 3-Phospho-D-glycerate => 3-Phosphonooxypyruvate. 3-Phospho-D-glycerate + NAD+ <=> 3-Phosphonooxypyruvate + NADH + H+ (R01513, EC 1.1.1.95). Catalysed by D-3-phosphoglycerate dehydrogenase / 2-oxoglutarate reductase: serA (LQ955_11520).
2. 3-Phosphonooxypyruvate => O-Phospho-L-serine. O-Phospho-L-serine + 2-Oxoglutarate <=> 3-Phosphonooxypyruvate + L-Glutamate (R04173, EC 2.6.1.52). Catalysed by phosphoserine aminotransferase: serC (LQ955_02070).
3. O-Phospho-L-serine => L-Serine. O-Phospho-L-serine + H2O <=> L-Serine + Orthophosphate (R00582, EC 3.1.3.3). Catalysed by phosphoserine phosphatase: serB (LQ955_06325).

## Reaction sequence 2 (genes listed for only part of it)
1. 5-Amino-6-(1-D-ribitylamino)uracil => 5-Amino-5-(4-hydroxybenzyl)-6-(D-ribitylimino)-5,6-dihydrouracil. 5-Amino-6-(1-D-ribitylamino)uracil + L-Tyrosine + S-Adenosyl-L-methionine <=> 5-Amino-5-(4-hydroxybenzyl)-6-(D-ribitylimino)-5,6-dihydrouracil + Iminoglycine + L-Methionine + 5'-Deoxyadenosine (R12161, EC 2.5.1.147). Catalysed by FO synthase: cofG (LQ955_13810).
2. 5-Amino-5-(4-hydroxybenzyl)-6-(D-ribitylimino)-5,6-dihydrouracil => 7,8-Didemethyl-8-hydroxy-5-deazariboflavin. 5-Amino-5-(4-hydroxybenzyl)-6-(D-ribitylimino)-5,6-dihydrouracil + S-Adenosyl-L-methionine <=> 7,8-Didemethyl-8-hydroxy-5-deazariboflavin + Ammonia + L-Methionine + 5'-Deoxyadenosine (R12162, EC 4.3.1.32). Catalysed by FO synthase: cofG.
3. New starting compound: (2S)-2-Phospholactate => (2S)-Lactyl-2-diphospho-5'-guanosine. (2S)-2-Phospholactate + GTP <=> (2S)-Lactyl-2-diphospho-5'-guanosine + Diphosphate (R09397, EC 2.7.7.68). Catalysed by 2-phospho-L-lactate/phosphoenolpyruvate guanylyltransferase: cofC (LQ955_10145).
4. (2S)-Lactyl-2-diphospho-5'-guanosine + 7,8-Didemethyl-8-hydroxy-5-deazariboflavin => Coenzyme F420-0. 7,8-Didemethyl-8-hydroxy-5-deazariboflavin + (2S)-Lactyl-2-diphospho-5'-guanosine <=> Coenzyme F420-0 + GMP (R09398, EC 2.7.8.28). Catalysed by LPPG:FO 2-phospho-L-lactate transferase: cofD (LQ955_10135).
5. Coenzyme F420-0 => Coenzyme F420-1. Reaction R09399. No gene is listed for this step.
6. Coenzyme F420-1 => Coenzyme F420. Reaction R09400. No gene is listed for this step.

## Reaction sequence 3 (genes listed for only part of it)
1. D-Ribulose 5-phosphate + Formaldehyde => D-arabino-Hex-3-ulose 6-phosphate. Reaction R05338. No gene is listed for this step.
2. D-arabino-Hex-3-ulose 6-phosphate => D-Fructose 6-phosphate. Reaction R05339. No gene is listed for this step.
3. D-Fructose 6-phosphate => D-Fructose 1,6-bisphosphate. ATP + D-Fructose 6-phosphate <=> ADP + D-Fructose 1,6-bisphosphate (R00756, EC 2.7.1.11). Catalysed by ATP-dependent phosphofructokinase / diphosphate-dependent phosphofructokinase: LQ955_06150.
4. D-Fructose 1,6-bisphosphate <=> D-Glyceraldehyde 3-phosphate. D-Fructose 1,6-bisphosphate <=> Glycerone phosphate + D-Glyceraldehyde 3-phosphate (R01068, EC 4.1.2.13). Catalysed by fructose-bisphosphate aldolase, class II: fbaA (LQ955_03535).

## Further reactions
* Glycine => L-Serine. 5,10-Methylenetetrahydrofolate + Glycine + H2O <=> Tetrahydrofolate + L-Serine (R00945, EC 2.1.2.1). Catalysed by glycine hydroxymethyltransferase: LQ955_01000.
* 2-Phospho-D-glycerate <=> Phosphoenolpyruvate. 2-Phospho-D-glycerate <=> Phosphoenolpyruvate + H2O (R00658, EC 4.2.1.11). Catalysed by enolase 1/2/3: eno (LQ955_03020).
* Phosphoenolpyruvate => Oxaloacetate. Orthophosphate + Oxaloacetate <=> H2O + Phosphoenolpyruvate + CO2 (R00345, EC 4.1.1.31). Catalysed by phosphoenolpyruvate carboxylase: LQ955_04190.
* Acetate <=> Acetyl phosphate. ATP + Acetate <=> ADP + Acetyl phosphate (R00315, EC 2.7.2.1). Catalysed by acetate kinase: LQ955_12775.
* Acetyl phosphate <=> Acetyl-CoA. Acetyl-CoA + Orthophosphate <=> CoA + Acetyl phosphate (R00230, EC 2.3.1.8). Catalysed by phosphate acetyltransferase: pta (LQ955_12780).
* Acetate <=> Acetyl-CoA. ATP + Acetate + CoA <=> AMP + Diphosphate + Acetyl-CoA (R00235, EC 6.2.1.1). Catalysed by acetyl-CoA synthetase: acs (LQ955_05365), acs (LQ955_12285), LQ955_14100, LQ955_17680.
* D-Fructose 1,6-bisphosphate => D-Fructose 6-phosphate. D-Fructose 1,6-bisphosphate + H2O <=> D-Fructose 6-phosphate + Orthophosphate (R00762, EC 3.1.3.11). Catalysed by fructose-1,6-bisphosphatase II: glpX (LQ955_03540).
* L-Serine => 5,10-Methylenetetrahydromethanopterin. L-Serine + 5,6,7,8-Tetrahydromethanopterin <=> 5,10-Methylenetetrahydromethanopterin + Glycine + H2O (R09099, EC 2.1.2.1). Catalysed by glycine hydroxymethyltransferase: LQ955_01000.
* 2-Phospho-D-glycerate <=> 3-Phospho-D-glycerate (R01518, EC 5.4.2.11). Catalysed by 2,3-bisphosphoglycerate-dependent phosphoglycerate mutase: LQ955_01585.
* Phosphoenolpyruvate => Enolpyruvoyl-2-diphospho-5'-guanosine. Phosphoenolpyruvate + GTP <=> Enolpyruvoyl-2-diphospho-5'-guanosine + Diphosphate (R12646, EC 2.7.7.105). Catalysed by 2-phospho-L-lactate/phosphoenolpyruvate guanylyltransferase: cofC.
* Enolpyruvoyl-2-diphospho-5'-guanosine + 7,8-Didemethyl-8-hydroxy-5-deazariboflavin => Dehydro coenzyme F420-0. Enolpyruvoyl-2-diphospho-5'-guanosine + 7,8-Didemethyl-8-hydroxy-5-deazariboflavin <=> GMP + Dehydro coenzyme F420-0 (R12648, EC 2.7.8.28). Catalysed by LPPG:FO 2-phospho-L-lactate transferase: cofD.
* Pyruvate => Phosphoenolpyruvate. ATP + Pyruvate + H2O <=> AMP + Phosphoenolpyruvate + Orthophosphate (R00199, EC 2.7.9.2). Catalysed by pyruvate, water dikinase: ppsA (LQ955_17820).
* S-(Hydroxymethyl)glutathione => S-Formylglutathione. S-(Hydroxymethyl)glutathione + NAD+ <=> S-Formylglutathione + NADH + H+ (R06983, EC 1.1.1.284). Catalysed by S-(hydroxymethyl)glutathione dehydrogenase / alcohol dehydrogenase: LQ955_14205.

Name of this pathway: Methane metabolism - Subtercola endophyticus
KEGG pathway suba00680
Class: Metabolism > Energy metabolism

## Modules complete in this genome
* Serine biosynthesis, glycerate-3P => serine (M00020)
